Urate degradation in Grallaria varia

Class: Purine metabolism. Proteins placed by automatic annotation (unreviewed entries).

Sub-pathway: (S)-allantoin from urate
Step 1 of 3: factor independent urate hydroxylase (EC 1.7.3.3). Genes: Uox (GRAVAR_R12063, A0A7K9AFR6)
  urate + O2 + H2O = 5-hydroxyisourate + H2O2 [RHEA:21368]
